Organism: Manihot esculenta
Source: MapMan bin assignment (MapMan store resource 540)

Genes assigned to this bin (1):
- LOC110609073 (integrator complex subunit 3 homolog)

MapMan bin: RNA processing > RNA modification > snRNA maturation > DSP snRNA processing complex > component DSP2
Identifier: 16.2.3.1.2
Parent bin: RNA processing > RNA modification > snRNA maturation > DSP snRNA processing complex
